Glycosphingolipid biosynthesis - globo and isoglobo series - Rissa tridactyla (black-legged kittiwake)
KEGG pathway rtd00603
Organism: Rissa tridactyla (black-legged kittiwake) (Eukaryotes > Animals > Birds > other Neoaves)
The steps and any description are KEGG's general ones. This genome's genes are matched to them by orthology.
Class: Metabolism > Glycan biosynthesis and metabolism

Glycosphingolipid biosynthesis, globo-series, LacCer => Gb4Cer (module M00068, complete in this genome):
(1) Lactosylceramide => Globotriaosylceramide. UDP-D-galactose + Lactosylceramide <=> UDP + Globotriaosylceramide (R05960, EC 2.4.1.228). Catalysed by lactosylceramide 4-alpha-galactosyltransferase: 128903577, 128903609.
(2) Globotriaosylceramide => Globoside. UDP-N-acetyl-D-galactosamine + Globotriaosylceramide <=> UDP + Globoside (R05962, EC 2.4.1.79). Catalysed by galactosylgalactosylglucosylceramide beta-D-acetylgalactosaminyltransferase: B3GALNT1 (128910764).

Further reactions:
* iGb3-Cer => iGb4-Cer. UDP-N-acetyl-D-galactosamine + iGb3-Cer <=> UDP + iGb4-Cer (R11321, EC 2.4.1.79). Catalysed by galactosylgalactosylglucosylceramide beta-D-acetylgalactosaminyltransferase: B3GALNT1.
* iGb4-Cer => (Gal)2 (GalNAc)2 (Glc)1 (Cer)1. UDP-N-acetyl-D-galactosamine + iGb4-Cer <=> UDP + G02977 (R11322, EC 2.4.1.88). Catalysed by globoside alpha-N-acetylgalactosaminyltransferase: 128917441.
* Globotriaosylceramide => Lactosylceramide. H2O + Globotriaosylceramide <=> D-Galactose + Lactosylceramide (R05961, EC 3.2.1.22). Catalysed by alpha-galactosidase: GLA (128914723).
* Globoside => Globotriaosylceramide. H2O + Globoside <=> N-Acetyl-D-galactosamine + Globotriaosylceramide (R05963, EC 3.2.1.52). Catalysed by hexosaminidase: HEXB (128902278), HEXA (128915197).
* Globoside => Galactosylgloboside. UDP-D-galactose + Globoside <=> UDP + Galactosylgloboside (R05964, EC 2.4.1.-). Catalysed by beta-1,3-galactosyltransferase 5: B3GALT5 (128904441).
* (Gal)4 (GalNAc)1 (Glc)1 (GlcNAc)1 (Cer)1 => (Gal)4 (GalNAc)1 (Glc)1 (GlcNAc)1 (LFuc)1 (Cer)1. GDP-L-fucose + G00103 <=> GDP + G00104 (R05904, EC 2.4.1.152). Catalysed by 4-galactosyl-N-acetylglucosaminide 3-alpha-L-fucosyltransferase: FUT9 (128906976).
* Galactosylgloboside => Monosialylgalactosylgloboside. CMP-N-acetylneuraminate + Galactosylgloboside <=> CMP + Monosialylgalactosylgloboside (R05967, EC 2.4.3.2). Catalysed by beta-galactoside alpha-2,3-sialyltransferase (sialyltransferase 4A): ST3GAL1 (128906371); beta-galactoside alpha-2,3-sialyltransferase (sialyltransferase 4B): ST3GAL2 (128909481).
* Monosialylgalactosylgloboside => V3(NeuAc)2-Gb5Cer. Monosialylgalactosylgloboside + CMP-N-acetylneuraminate <=> V3(NeuAc)2-Gb5Cer + CMP (R13175, EC 2.4.3.8). Catalysed by alpha-N-acetylneuraminate alpha-2,8-sialyltransferase (sialyltransferase 8A): ST8SIA1 (128910513).
* Globo-H => Globo-A. Globo-H + UDP-N-acetyl-D-galactosamine <=> Globo-A + UDP (R13171, EC 2.4.1.40). Catalysed by histo-blood group ABO system transferase: 128919437.
* Globo-H => Globo-B. Globo-H + UDP-D-galactose <=> Globo-B + UDP (R13172, EC 2.4.1.37). Catalysed by histo-blood group ABO system transferase: 128919437.
* Globoside => Forssman antigen. UDP-N-acetyl-D-galactosamine + Globoside <=> UDP + Forssman antigen (R05965, EC 2.4.1.88). Catalysed by globoside alpha-N-acetylgalactosaminyltransferase: 128917441.
* Forssman antigen => Globoside. H2O + Forssman antigen <=> N-Acetyl-D-galactosamine + Globoside (R05966, EC 3.2.1.49). Catalysed by alpha-N-acetylgalactosaminidase: NAGA (128913046).
* Globoside => IV4-alpha-Gal-Gb4Cer. UDP-D-galactose + Globoside <=> UDP + IV4-alpha-Gal-Gb4Cer (R11376, EC 2.4.1.228). Catalysed by lactosylceramide 4-alpha-galactosyltransferase: 128903577, 128903609.
* IV4-alpha-Gal-Gb4Cer => NORint. UDP-N-acetyl-D-galactosamine + IV4-alpha-Gal-Gb4Cer <=> UDP + NORint (R11379, EC 2.4.1.79). Catalysed by galactosylgalactosylglucosylceramide beta-D-acetylgalactosaminyltransferase: B3GALNT1.
* NORint => NOR2 antigen. UDP-D-galactose + NORint <=> UDP + NOR2 antigen (R11377, EC 2.4.1.228). Catalysed by lactosylceramide 4-alpha-galactosyltransferase: 128903577, 128903609.

Modules complete in this genome:
* Glycosphingolipid biosynthesis, globo-series, LacCer => Gb4Cer (M00068)
